Organism: Cucumis sativus
Source: MapMan bin assignment (MapMan store resource 536)

Genes assigned to this bin (1):
- csav3_2g032030

MapMan bin: RNA processing > RNA export > TREX/THO ribonucleoparticle (RNP) trafficking complex > helicase (UAP56)
Identifier: 16.3.2.3
Parent bin: RNA processing > RNA export > TREX/THO ribonucleoparticle (RNP) trafficking complex
